UDP-alpha-D-glucuronate biosynthesis in Amnibacterium kyonggiense

Class: Nucleotide-sugar biosynthesis. Proteins placed by automatic annotation (unreviewed entries).

Sub-pathway: UDP-alpha-D-glucuronate from UDP-alpha-D-glucose
Step 1 of 1: UDP-glucose 6-dehydrogenase (EC 1.1.1.22). Genes: CLV52_3426 (A0A4V3EA69)
  UDP-alpha-D-glucose + 2 NAD(+) + H2O = UDP-alpha-D-glucuronate + 2 NADH + 3 H(+) [RHEA:23596]
